Organism: Paracoccus homiensis. Proteins placed by automatic annotation (unreviewed entries).

Sub-pathway: UDP-N-acetyl-alpha-D-glucosamine from N-acetyl-alpha-D-glucosamine 1-phosphate
Step 1 of 1: UDP-N-acetylglucosamine diphosphorylase (EC 2.7.7.23); glucosamine-1-phosphate N-acetyltransferase (EC 2.3.1.157). Genes: glmU (SAMN04489858_11930, A0A1I0IUV8)
  N-acetyl-alpha-D-glucosamine 1-phosphate + UTP + H(+) = UDP-N-acetyl-alpha-D-glucosamine + diphosphate [RHEA:13509]
  alpha-D-glucosamine 1-phosphate + acetyl-CoA = N-acetyl-alpha-D-glucosamine 1-phosphate + CoA + H(+) [RHEA:13725]

Pathway: UDP-N-acetyl-alpha-D-glucosamine biosynthesis (nucleotide-sugar biosynthesis) in Paracoccus homiensis.
